UDP-alpha-D-xylose biosynthesis in Fodinibius sediminis

Class: Nucleotide-sugar biosynthesis. Proteins placed by automatic annotation (unreviewed entries).

Other members. Genes: SAMN06265218_109184 (A0A521DC53)
